Cell division > DNA replication > maturation > DNA ligase (LIG1)
Cucumis sativus, MapMan bin assignment (MapMan store resource 536)

Identifier: 13.1.4.3
Parent bin: Cell division > DNA replication > maturation

Genes assigned to this bin (1):
- csav3_6g014300
